Pathway: Benzoate degradation - Rickettsia akari
KEGG pathway rak00362
Organism: Rickettsia akari (Prokaryotes > Bacteria > Alphaproteobacteria > Rickettsia)
Projected from a reference pathway through KEGG orthologs, so not all of it need apply to this organism.
Class: Metabolism > Xenobiotics biodegradation and metabolism

## Reactions
* Cyclohexane-1-carboxylate => trans-4-Hydroxycyclohexanecarboxylate. Cyclohexane-1-carboxylate + 2 Reduced ferredoxin + Oxygen + 2 H+ <=> trans-4-Hydroxycyclohexanecarboxylate + 2 Oxidized ferredoxin + H2O (R13327, EC 1.14.15.40). Catalysed by ferredoxin, 2Fe-2S: A1C_01470.
* 3-Hydroxypimeloyl-CoA => 3-Oxopimeloyl-CoA. 3-Hydroxypimeloyl-CoA + NAD+ <=> 3-Oxopimeloyl-CoA + NADH + H+ (R05305, EC 1.1.1.35). Catalysed by 3-hydroxyacyl-CoA dehydrogenase / enoyl-CoA hydratase / 3-hydroxybutyryl-CoA epimerase: A1C_04325.
* Crotonoyl-CoA => (S)-3-Hydroxybutanoyl-CoA. (S)-3-Hydroxybutanoyl-CoA <=> Crotonoyl-CoA + H2O (R03026, EC 4.2.1.17). Catalysed by 3-hydroxyacyl-CoA dehydrogenase / enoyl-CoA hydratase / 3-hydroxybutyryl-CoA epimerase: A1C_04325.
* Acetoacetyl-CoA => Acetyl-CoA. 2 Acetyl-CoA <=> CoA + Acetoacetyl-CoA (R00238, EC 2.3.1.9). Catalysed by acetyl-CoA C-acetyltransferase: A1C_05820.
